Aminopropylcadaverine Biosynthesis (SMP0471371, PW491929)

Organism: Oxalobacter formigenes OXCC13
Category: Metabolite Pathway / Metabolic
Propagated by homology from SMP0002053

Description:
Aminopropylcadaverine, a polyamine, is the final product of aminopropylcadaverine biosynthesis pathway. Polyamines are involved in protein synthesis, DNA and RNA related processes, as well as the facilitation of cell stress resistance and membrane integrity; therefore polyamines are essential for cell growth. In this pathway, L-lysine is produced by lysine biosynthesis, then lysine decarboxylase will convert L-lysine into cadaverine. In the final step, spermidine synthase will catalyze cadaverine and decarboxy-SAM to aminopropylcadaverine as well as 5'-Methylthioadenosine.

Proteins:
Biodegradative arginine decarboxylase

Genes in the diagram:
OFBG_00001

Compounds and other labels in the diagram:
5'-Methylthioadenosine; Aminopropylcadaverine; Cadaverine; Carbon dioxide; Decarboxy-SAM; Hydrogen Ion; L-Lysine